L-histidine degradation into L-glutamate in Bursaphelenchus okinawaensis

Class: Amino-acid degradation. Proteins placed by automatic annotation (unreviewed entries).

Sub-pathway: N-formimidoyl-L-glutamate from L-histidine
Step 1 of 3: histidine ammonia-lyase (EC 4.3.1.3). Genes: BOKJ2_LOCUS4135 (A0A811K9Y7)
  L-histidine = trans-urocanate + NH4(+) [RHEA:21232]
Step 2 of 3: urocanate hydratase (EC 4.2.1.49). Genes: BOKJ2_LOCUS9492 (A0A811L0A6)
  4-imidazolone-5-propanoate = trans-urocanate + H2O [RHEA:13101]
Step 3 of 3: imidazolonepropionase (EC 3.5.2.7). Genes: BOKJ2_LOCUS11420 (A0A811LA88)
  4-imidazolone-5-propanoate + H2O = N-formimidoyl-L-glutamate [RHEA:23660]
